Pathway: Cationic antimicrobial peptide (CAMP) resistance - Aeribacillus composti
KEGG pathway acop01503
Organism: Aeribacillus composti (Prokaryotes > Bacteria > Bacilli > Aeribacillus)
Projected from a reference pathway through KEGG orthologs, so not all of it need apply to this organism.
Class: Human Diseases > Drug resistance: antimicrobial

Cationic antimicrobial peptides (CAMPs) play an important role in host defense against microbial infection and are key components of the innate immune response. These are found among all classes of life ranging from prokaryotes to humans. In addition to the natural peptides, thousands of synthetic variants have been produced. CAMPs weaken the integrity of the bacterial inner and outer membranes and subsequently kill bacterial cells. On the other hand, bacteria have developed a number of mechanisms against CAMPs. These resistance mechanisms include decreased affinity to CAMPs by substitution of anionic cell surface constituents with cationic molecules; biosynthesis and crosslinking of cell envelope components; external trapping mechanisms that bind or neutralize the CAMPs by direct secretion of proteins, or the release of CAMPs binding molecules from the host cell surface; membrane efflux pumps; and production of peptidases.

Genes:
* RI196_13225: SH3 domain-containing protein [K01448; EC 3.5.1.28]
* cwlD (RI196_00950): N-acetylmuramoyl-L-alanine amidase CwlD [K01448; EC 3.5.1.28]
* RI196_06610: N-acetylmuramoyl-L-alanine amidase [K01448; EC 3.5.1.28]
* RI196_15220: trypsin-like peptidase domain-containing protein [K04771; EC 3.4.21.107]
